Pavir.J062800 targets
Panicum virgatum, PlantRegMap

Method: promoter motif matches that lie in conserved elements or pass the FunTFBS conservation filter

Targets with a functional binding site (FunTFBS) (2):
Pavir.2NG354400 Pavir.4KG143000

Targets with a motif in a conserved element (34):
Pavir.2NG248600, Pavir.2KG339400, Pavir.1NG490600, Pavir.9NG711100, Pavir.9KG472500, Pavir.1KG263500, Pavir.9KG591700, Pavir.9NG744200, Pavir.5NG325000, Pavir.1NG490700, Pavir.2KG490900, Pavir.9NG734000, Pavir.7KG001500, Pavir.7KG334000, Pavir.1NG355100, Pavir.6NG226800, Pavir.7KG084900, Pavir.9KG578600, Pavir.5NG532300, Pavir.9KG601300, Pavir.6NG294600, Pavir.9NG737100, Pavir.9NG710700, Pavir.5KG603300, Pavir.7NG096400,
Pavir.5KG286700, Pavir.9NG739000, Pavir.9NG437600, Pavir.3KG134100, Pavir.7KG425400, Pavir.3KG245500, Pavir.1KG535100, Pavir.7NG403200, Pavir.3NG049700
